Organism: Allium sativum
Source: MapMan bin assignment (PLAZA 5.0)

Genes assigned to this bin (2):
- Asa3G04634
- Asa7G02470

MapMan bin: DNA damage response > nucleotide excision repair (NER) > multi-functional TFIIh complex > CAK kinase module > scaffolding subunit TFB3
Identifier: 14.6.3.1.1
Parent bin: DNA damage response > nucleotide excision repair (NER) > multi-functional TFIIh complex > CAK kinase module
